Tetrahydrofolate biosynthesis in Sedimentitalea nanhaiensis

Class: Cofactor biosynthesis. Proteins placed by automatic annotation (unreviewed entries).

Sub-pathway: 7,8-dihydrofolate from 2-amino-4-hydroxy-6-hydroxymethyl-7,8-dihydropteridine diphosphate and 4-aminobenzoate
Step 1 of 2: dihydropteroate synthase (EC 2.5.1.15). Genes: SAMN05216236_102166 (A0A1I6YEB2)
  (7,8-dihydropterin-6-yl)methyl diphosphate + 4-aminobenzoate = 7,8-dihydropteroate + diphosphate [RHEA:19949]
Step 2 of 2: tetrahydrofolate synthase (EC 6.3.2.17). Genes: SAMN05216236_10320 (A0A1I6YTP8)
  (6S)-5,6,7,8-tetrahydrofolyl-(gamma-L-Glu)(n) + L-glutamate + ATP = (6S)-5,6,7,8-tetrahydrofolyl-(gamma-L-Glu)(n+1) + ADP + phosphate + H(+) [RHEA:10580]

Not placed at a step:
Other members. Genes: SAMN05216236_11135 (A0A1I7BMV5)
